# Cell cycle organisation > germline development > embryogenesis > E3 ubiquitin protein ligase (RHF)

Organism: Zea mays
Source: MapMan bin assignment (PLAZA 5.0)

Genes assigned to this bin (2):
- LOC100191926 (uncharacterized LOC100191926)
- LOC100280311 (putative RING zinc finger domain superfamily protein)

Identifier: 13.7.4.4
Parent bin: Cell cycle organisation > germline development > embryogenesis
